UMP biosynthesis via de novo pathway in Jatrophihabitans endophyticus

Class: Pyrimidine metabolism. Proteins placed by automatic annotation (unreviewed entries).

Sub-pathway: (S)-dihydroorotate from bicarbonate
Step 1 of 3: carbamoyl-phosphate synthase (glutamine-hydrolyzing) (EC 6.3.5.5); glutaminase (EC 3.5.1.2). Genes: carA (SAMN05443575_2508, A0A1M5LP51)
  hydrogencarbonate + L-glutamine + 2 ATP + H2O = carbamoyl phosphate + L-glutamate + 2 ADP + phosphate + 2 H(+) [RHEA:18633]
  L-glutamine + H2O = L-glutamate + NH4(+) [RHEA:15889]
Step 1 of 3: carbamoyl-phosphate synthase (glutamine-hydrolyzing) (EC 6.3.5.5); carbamoyl-phosphate synthase (ammonia) (EC 6.3.4.16). Genes: carB (SAMN05443575_2509, A0A1M5LPB2)
  hydrogencarbonate + L-glutamine + 2 ATP + H2O = carbamoyl phosphate + L-glutamate + 2 ADP + phosphate + 2 H(+) [RHEA:18633]
  hydrogencarbonate + NH4(+) + 2 ATP = carbamoyl phosphate + 2 ADP + phosphate + 2 H(+) [RHEA:18029]
Step 2 of 3: aspartate carbamoyltransferase (EC 2.1.3.2). Genes: pyrB (SAMN05443575_2506, A0A1M5LPC9)
  carbamoyl phosphate + L-aspartate = N-carbamoyl-L-aspartate + phosphate + H(+) [RHEA:20013]
Step 3 of 3: dihydroorotase (EC 3.5.2.3). Genes: pyrC (SAMN05443575_2507, A0A1M5LQA0)
  (S)-dihydroorotate + H2O = N-carbamoyl-L-aspartate + H(+) [RHEA:24296]

Sub-pathway: UMP from orotate
Step 1 of 2: orotate phosphoribosyltransferase (EC 2.4.2.10). Genes: pyrE (SAMN05443575_1931, A0A1M5IL69)
  orotidine 5'-phosphate + diphosphate = orotate + 5-phospho-alpha-D-ribose 1-diphosphate [RHEA:10380]
Step 2 of 2: orotidine-5'-phosphate decarboxylase (EC 4.1.1.23). Genes: pyrF (SAMN05443575_2512, A0A1M5LPH2)
  orotidine 5'-phosphate + H(+) = UMP + CO2 [RHEA:11596]

Not placed at a step:
Member. Genes: pyrD (SAMN05443575_2511, A0A1M5LPM6)
  (S)-dihydroorotate + A = orotate + AH2 [RHEA:18073]
